L-phenylalanine biosynthesis in Limnoglobus roseus

Class: Amino-acid biosynthesis. Proteins placed by automatic annotation (unreviewed entries).

Sub-pathway: phenylpyruvate from prephenate
Step 1 of 1: prephenate dehydratase (EC 4.2.1.51); chorismate mutase (EC 5.4.99.5). Genes: PX52LOC_04186 (A0A5C1AG41)
  prephenate + H(+) = 3-phenylpyruvate + CO2 + H2O [RHEA:21648]
  chorismate = prephenate [RHEA:13897]
